Ca2+ pathway

Organism: Bos taurus
Source: Reactome R-BTA-4086398; GO: Wnt signaling pathway, calcium modulating pathway (GO:0007223)

Inferred computationally, by protein orthology, from the curated human pathway; names of forms and residue numbers follow that pathway's proteins.

Part of: Beta-catenin independent WNT signaling

PMID: 21181886, 16099039, 21903638

Steps, following the curated links (steps without a link are placed after those that make their inputs):

1. WNT:FZD complex promotes G-protein nucleotide exchange
Inputs: GTP [cytosol] + WNT5A/11:FZD:G-protein (alpha o/t2) inactive [plasma membrane]
Outputs: GDP [cytosol] + WNT5A/11:FZD:G-protein (alpha o/t2) active [plasma membrane]
Catalysed by: WNT5A/11:FZD:G-protein (alpha o/t2) inactive [plasma membrane], guanyl-nucleotide exchange factor activity
Where:
  WNT5A/11:FZD:G-protein (alpha o/t2) inactive = complex of WNT5A/11:FZD, Heterotrimeric G-protein (o/t2) (inactive)
  WNT5A/11:FZD = complex of WNT/Ca2+ FZDs, WNT5A/WNT11
  WNT/Ca2+ FZDs = any of FZD2, FZD3, F1MLJ8, FZD5, FZD6
  WNT5A/WNT11 = any of N4GlycoAsn-PalmS WNT11, N4GlycoAsn-PalmS WNT5A(36-380)
  N4GlycoAsn-PalmS WNT11: with N4-glycosyl-L-asparagine, O-palmitoleyl-L-serine at 215
  N4GlycoAsn-PalmS WNT5A(36-380): with N4-glycosyl-L-asparagine, O-palmitoleyl-L-serine at 244
  Heterotrimeric G-protein (o/t2) (inactive) = complex of G-protein beta-gamma complex, G-protein alpha (o/t2):GDP
  G-protein beta-gamma complex = complex of GNB, G-protein gamma subunit
  GNB = any of GNB1, GNB2, GNB3, GNB4, GNB5
  G-protein gamma subunit = any of GNG2, GNG3, GNG4, GNG5, GNG7, GNG8, GNGT2, GNG10, GNG11, GNG12, GNG13, GNGT1
  G-protein alpha (o/t2):GDP = complex of GDP, G-protein alpha (o/t2)
  G-protein alpha (o/t2) = any of GNAO1, GNAT2
  WNT5A/11:FZD:G-protein (alpha o/t2) active = complex of WNT5A/11:FZD, G-protein beta-gamma complex, G-protein alpha (o/t2):GTP
  G-protein alpha (o/t2):GTP = complex of GTP, G-protein alpha (o/t2)
PMID: 14977528
Next: step 2

2. G-protein subunits dissociate from WNT:FZD complex
Inputs: WNT5A/11:FZD:G-protein (alpha o/t2) active
Outputs: WNT5A/11:FZD + G-protein beta-gamma complex + G-protein alpha (o/t2)
Compartment: plasma membrane
PMID: 12471263, 14977528, 14704854, 18488142
Next: step 3
Leads on, in another pathway, to: PAK1:ARHGEF6 complex binds G-protein beta-gamma complex (in G beta:gamma signalling through CDC42); G beta-gamma complex and PIP3 recruit BTK to membrane (in G beta:gamma signalling through BTK)

3. Gbeta:gamma activation of PLC beta
Inputs: PLC-beta 1/2/3 [cytosol] + G-protein beta-gamma complex [plasma membrane]
Outputs: G-protein beta-gamma:PLC beta 1/2/3 [plasma membrane]
Where:
  PLC-beta 1/2/3 = any of PLCB1, A0A3Q1LVV4
  G-protein beta-gamma:PLC beta 1/2/3 = complex of PLC-beta 1/2/3, G-protein beta-gamma complex
PMID: 15611108, 17115053
Follows, from another pathway: The Ligand:GPCR:Gi complex dissociates (in G alpha (i) signalling events); The Ligand:GPCR:Gz complex dissociates (in G alpha (z) signalling events); The Ligand:GPCR:Gq complex dissociates (in G alpha (q) signalling events); The Ligand:GPCR:G12/13 complex dissociates (in G alpha (12/13) signalling events); Dissociation of the P2Y purinoceptor 12:Gi complex (in ADP signalling through P2Y purinoceptor 12); Dissociation of the P2Y purinoceptor 1:Gq complex (in ADP signalling through P2Y purinoceptor 1); Thrombin-activated PARs:Gq (active) dissociate (in Thrombin signalling through proteinase activated receptors (PARs)); Thrombin-activated PARs:G12/13 (active) dissociate (in Thrombin signalling through proteinase activated receptors (PARs))
Next: step 4

4. PLC beta-mediated PIP2 hydrolysis
Inputs: PIP2 [plasma membrane]
Outputs: DAG [plasma membrane] + IP3 [cytosol]
Catalysed by: G-protein beta-gamma:PLC beta 1/2/3 [plasma membrane], C-type glycerophospholipase activity (EC 3.1.4.3)
Where:
  PIP2 = 1-phosphatidyl-1D-myo-inositol 4,5-bisphosphate(5-)
  DAG = 1,2-diacyl-sn-glycerol
  IP3 = 1D-myo-inositol 1,4,5-trisphosphate(6-)
PMID: 11015615, 2841328
Leads on, in another pathway, to: DAG activation of TRPC channels (in Effects of PIP2 hydrolysis); Binding of IP3 to IP3 receptor (in Effects of PIP2 hydrolysis); Activation of Protein Kinase C novel isoforms (in Effects of PIP2 hydrolysis); DAG is metabolized by DAGL to 2-AG (in Arachidonate production from DAG); Activation of conventional Protein Kinase C (in Response to elevated platelet cytosolic Ca2+); DAG kinase produces phosphatidic acid from DAG (in Effects of PIP2 hydrolysis)

5. Activation of NLK
Inputs: 2 ATP + 2 NLK
Outputs: pT298-NLK dimer + 2 ADP
Compartment: cytosol
Catalysed by: NLK, protein serine/threonine kinase activity (EC 2.7.11.-)
Activators (+): p-T187-MAP3K7
Where:
  pT298-NLK dimer = complex of 2 p-T298-NLK
  p-T298-NLK: with O-phospho-L-threonine at 298
  p-T187-MAP3K7: with O-phospho-L-threonine at 187
PMID: 21118996, 12482967, 10391247, 12556497
Next: step 6

6. NLK translocates to nucleus
Inputs: pT298-NLK dimer [cytosol]
Outputs: pT298-NLK dimer [nucleoplasm]
PMID: 21118996
Next: step 7

7. NLK phosphorylates TCF/LEF
Inputs: 2 ATP + TCF/LEF:CTNNB1
Outputs: p-TCF/LEF:CTNNB1 + 2 ADP
Compartment: nucleoplasm
Catalysed by: pT298-NLK dimer, protein serine/threonine kinase activity (EC 2.7.11.-)
Where:
  TCF/LEF:CTNNB1 = complex of CTNNB1, TCF4,LEF1
  TCF4,LEF1 = any of LEF1, TCF7L2
  p-TCF/LEF:CTNNB1 = complex of CTNNB1, p-TCF/LEF
  p-TCF/LEF = any of phospho-LEF1, phospho-TCF7L2
  phospho-LEF1: with O-phospho-L-threonine at 155, O-phospho-L-serine at 166
  phospho-TCF7L2: with O-phospho-L-threonine at 201, O-phospho-L-threonine at 212
PMID: 12556497

8. Activation of Calcineurin
Inputs: Calcineurin (CaN) + CALM1:4xCa2+ + 4 Ca2+
Outputs: Calcineurin:Calmodulin (CaN:CaM)
Compartment: cytosol
Where:
  Calcineurin (CaN) = complex of PPP3R1, PPP3CA,B:Fe3+:Zn2+
  PPP3CA,B:Fe3+:Zn2+ = complex of Fe3+, PPP3CA,B, Zn2+
  PPP3CA,B = any of PPP3CB, PPP3CA
  CALM1:4xCa2+ = complex of 4 Ca2+, A0A3Q1MR28
  Calcineurin:Calmodulin (CaN:CaM) = complex of PPP3CA,B:Calmodulin, Calcineurin alpha regulatory subunit:Calcium
  PPP3CA,B:Calmodulin = complex of CALM1:4xCa2+, PPP3CA,B:Fe3+:Zn2+
  Calcineurin alpha regulatory subunit:Calcium = complex of PPP3R1, 4 Ca2+
PMID: 11015619, 18296442, 11123943, 22100452
Next: step 9
Leads on, in another pathway, to: Calcineurin binds and dephosphorylates NFAT (in FCERI mediated Ca+2 mobilization)

9. Calcineurin binds and dephosphorylates NFAT1 in response to WNT/Ca2+ signaling
Inputs: phospho-NFATC1 {O-phospho-L-serine at 175, O-phospho-L-serine at 176, O-phospho-L-serine at 178, O-phospho-L-serine at 179, O-phospho-L-serine at 181, O-phospho-L-serine at 233, O-phospho-L-serine at 237, O-phospho-L-serine at 241, O-phospho-L-serine at 278, O-phospho-L-serine at 286, O-phospho-L-serine at 290, O-phospho-L-serine at 257} + H2O + Calcineurin:Calmodulin (CaN:CaM)
Outputs: 11 Pi + NFATC1:CaN:CaM
Compartment: cytosol
Catalysed by: Calcineurin:Calmodulin (CaN:CaM), calmodulin-dependent protein phosphatase activity (EC 3.1.3.16)
Where:
  NFATC1:CaN:CaM = complex of phospho-NFATC1 {O-phospho-L-serine at 257}, Calcineurin:Calmodulin (CaN:CaM)
PMID: 11030334, 12975316, 16880514, 19851316, 12015605, 16920709
Next: step 10

10. Translocation of NFATC1:CaN:CaM to nucleus
Inputs: NFATC1:CaN:CaM [cytosol]
Outputs: NFATC1:CaN:CaM [nucleoplasm]
PMID: 11030334, 12975316, 16880514, 12015605

11. PDE6 hydrolyses cGMP to GMP
Inputs: H2O + cGMP
Outputs: GMP
Compartment: cytosol
Catalysed by: GNAT2:PDE6 [plasma membrane], 3',5'-cyclic-GMP phosphodiesterase activity (EC 3.1.4.35)
Where:
  cGMP = 3',5'-cyclic GMP(1-)
  GMP = guanosine 5'-monophosphate(2-)
  GNAT2:PDE6 = complex of PDE6, GNAT2:GTP
  PDE6 = complex of PDE6B, 2 PDE6G, PDE6A
  GNAT2:GTP = complex of GNAT2, GTP
PMID: 17684012, 12471263, 16920709

Participating genes (41): A0A3Q1LVV4, A0A3Q1MR28, CTNNB1, F1MLJ8, FZD2, FZD3, FZD5, FZD6, GNAO1, GNAT2, GNB1, GNB2, GNB3, GNB4, GNB5, GNG10, GNG11, GNG12, GNG13, GNG2, GNG3, GNG4, GNG5, GNG7, GNG8, GNGT1, GNGT2, LEF1, MAP3K7, NFATC1, NLK, PDE6A, PDE6B, PDE6G, PLCB1, PPP3CA, PPP3CB, PPP3R1, TCF7L2, WNT11, WNT5A